Organism: Smittium megazygosporum. Proteins placed by automatic annotation (unreviewed entries).

Sub-pathway: IMP from hypoxanthine
Step 1 of 1: hypoxanthine phosphoribosyltransferase (EC 2.4.2.8). Genes: BB560_005634 (A0A2T9Z216)
  IMP + diphosphate = hypoxanthine + 5-phospho-alpha-D-ribose 1-diphosphate [RHEA:17973]

Not placed at a step:
Other members. Genes: BB560_002454 (A0A2T9ZET2)

Pathway: IMP biosynthesis via salvage pathway (purine metabolism) in Smittium megazygosporum.
